Organism: Ictidomys tridecemlineatus
Source: Rat Genome Database Pathway Ontology annotations
Evidence codes: ISO sequence orthology

Genes annotated directly (2):
- Ptgs2 (prostaglandin-endoperoxide synthase 2): ISO from SMPDB; ISO PMID:23719833
- Ptgs1 (prostaglandin-endoperoxide synthase 1): ISO from SMPDB; ISO PMID:23719833

Genes annotated directly: ISO from SMPDB (19):
- Alox12b (arachidonate 12-lipoxygenase, 12R type)
- Alox15 (arachidonate 15-lipoxygenase)
- Alox15b (arachidonate 15-lipoxygenase type B)
- Alox5 (arachidonate 5-lipoxygenase)
- Cbr1 (carbonyl reductase 1)
- Cyp2e1 (cytochrome P450 family 2 subfamily E member 1)
- Cyp2j2 (cytochrome P450 family 2 subfamily J member 2)
- Cyp2u1 (cytochrome P450 family 2 subfamily U member 1)
- Ephx2 (epoxide hydrolase 2)
- Ggt1 (gamma-glutamyltransferase 1)
- Gpx1 (glutathione peroxidase 1)
- Lta4h (leukotriene A4 hydrolase)
- Ltc4s (leukotriene C4 synthase)
- Pla2g4b (phospholipase A2 group IVB)
- Prxl2b (peroxiredoxin like 2B)
- Ptgds (prostaglandin D2 synthase)
- Ptges (prostaglandin E synthase)
- Ptgis (prostaglandin I2 synthase)
- Tbxas1 (thromboxane A synthase 1)

Further genes annotated to more specific terms (19):
- Pdia6 (protein disulfide isomerase family A member 6)
- Abcc4 (ATP binding cassette subfamily C member 4 (PEL blood group))
- Abcc5 (ATP binding cassette subfamily C member 5)
- Abcc3 (ATP binding cassette subfamily C member 3)
- Cyp1a2 (cytochrome P450 family 1 subfamily A member 2)
- Erp29 (endoplasmic reticulum protein 29)
- Pdia4 (protein disulfide isomerase family A member 4)
- Hyou1 (hypoxia up-regulated 1)
- Dnajb11 (DnaJ heat shock protein family (Hsp40) member B11)
- Sdf2l1 (stromal cell derived factor 2 like 1)
- Gstp1 (glutathione S-transferase pi 1)
- Abcc1 (ATP binding cassette subfamily C member 1 (ABCC1 blood group))
- Hspa5 (heat shock protein family A (Hsp70) member 5)
- Abcc2 (ATP binding cassette subfamily C member 2)
- Abcb1 (ATP binding cassette subfamily B member 1)
- Hsp90b1 (heat shock protein 90 beta family member 1)
- Ppib (peptidylprolyl isomerase B)
- Pdia2 (protein disulfide isomerase family A member 2)
- LOC101961588 (cytochrome P450 2D17)

Pathway: paracetamol drug pathway
The pharmacokinetics/pharmacodynamics of paracetamol, a widely used analgesic, known as acetaminophen (APAP). The analgesic effect is believed to be due to the inhibition of prostaglandins biosynthesis. Paracetamol overdose is associated with hepatic toxicity and a leading cause of liver failure. Genetic variations can result in changes in drug availability and can cause differences in the response of the organism to the drug.
Identifier: PW:0001524
Synonyms: acetaminophen drug pathway
Parent terms: is a analgesic and/or antipyretic drug pathway
Child terms with annotated genes: paracetamol pharmacokinetics pathway (20)
